# Phosphonate and phosphinate metabolism - Eubacterium limosum
KEGG pathway elim00440
Organism: Eubacterium limosum (Prokaryotes > Bacteria > Clostridia > Eubacterium)
The steps and any description are KEGG's general ones. This genome's genes are matched to them by orthology.
Class: Metabolism > Metabolism of other amino acids

Reactions
- Phosphonoacetaldehyde => Acetaldehyde. Phosphonoacetaldehyde + H2O <=> Acetaldehyde + Orthophosphate (R00747, EC 3.11.1.1). Catalysed by phosphonoacetaldehyde hydrolase: B2M23_18330.
- 2-Aminoethylphosphonate => Phosphonoacetaldehyde. 2-Aminoethylphosphonate + Pyruvate <=> Phosphonoacetaldehyde + L-Alanine (R04152, EC 2.6.1.37). Catalysed by 2-aminoethylphosphonate-pyruvate transaminase: B2M23_18325.
